Organism: Durio zibethinus
Source: MapMan bin assignment (PLAZA 5.0)

Adapter protein (1):
Duzib093G0781

MapMan bin: Vesicle trafficking > endocytic trafficking > clathrin-independent machinery
Identifier: 22.4.5
Parent bin: Vesicle trafficking > endocytic trafficking
Child terms with annotated genes: Vesicle trafficking > endocytic trafficking > clathrin-independent machinery > adapter protein (Flotillin) (1)
